One subsystem of Path2Models BMID000000141739, a genome-scale metabolic model of Coprinopsis cinerea (strain Okayama-7 / 130 / ATCC MYA-4618 / FGSC 9003): 7 reactions and 8 genes.
The model assigns no subsystems; reactions are grouped by the KEGG pathway of their KEGG reaction, so a group may be only a fragment of its pathway. Arrows are two-way because the pipeline did not curate directions.

1. D-Ribulose-5-phosphate 3-epimerase, EC 5.1.3.1
   D-xylulose 5-phosphate(2-) <=> D-ribulose 5-phosphate(2-)  (intracellular)
   Genes: CC1G_10281
   KEGG R01529

2. ATP:D-xylulose 5-phosphotransferase, EC 2.7.1.17
   H(+) + D-xylulose 5-phosphate(2-) + ADP <=> ATP + D-Xylulose  (intracellular)
   Genes: CC1G_00901
   KEGG R01639

3. UTP:alpha-D-glucose-1-phosphate uridylyltransferase, EC 2.7.7.9
   H(+) + diphosphate(3-) + UDP-D-glucose(2-) <=> H(+) + UTP (3-) + alpha-D-glucose 1-phosphate(2-)  (intracellular)
   Genes: CC1G_04534
   KEGG R00289

4. 2,5-dioxopentanoate:NADP+ 5-oxidoreductase, EC 1.2.1.-, 1.2.1.26, 1.2.1.3
   H2O + NADP(+) + 2,5-dioxopentanoate <=> 2 H(+) + 2-oxoglutarate + NADPH  (intracellular)
   Genes: CC1G_05826 or CC1G_14615
   KEGG R00264

5. UDP-glucose:NAD+ 6-oxidoreductase, EC 1.1.1.22
   H2O + UDP-D-glucose(2-) + 2 NAD(+) <=> 3 H(+) + 2 NADH(2-) + UDP-alpha-D-glucuronate(3-)  (intracellular)
   Genes: CC1G_06970
   KEGG R00286

6. 2-Dehydro-3-deoxy-D-gluconate:NAD+ 5-oxidoreductase, EC 1.1.1.125, 1.1.1.127
   H(+) + NADH(2-) + 3-deoxy-D-glycero-hexo-2,5-diulosonate <=> 2-dehydro-3-deoxy-D-gluconate + NAD(+)  (intracellular)
   Genes: CC1G_07721
   KEGG R01542

7. (1->4)-alpha-D-galacturonan reducing-end-disaccharide-lyase, EC 4.2.2.2, 4.2.2.9
   4-(4-deoxy-alpha-D-gluc-4-enuronosyl)-D-galacturonate + Pectate <=> Pectate  (intracellular)
   Genes: CC1G_11098
   KEGG R02361

Genes: CC1G_10281, CC1G_00901, CC1G_04534, CC1G_06970, CC1G_11098, CC1G_07721, CC1G_05826, CC1G_14615

Subsystem: Pentose and glucuronate interconversions